Methane metabolism - Ectopseudomonas khazarica
KEGG pathway pkh00680
Organism: Ectopseudomonas khazarica (Prokaryotes > Bacteria > other Gammaproteobacteria > Ectopseudomonas)
Projected from a reference pathway through KEGG orthologs, so not all of it need apply to this organism.
Only part of this genome's gene assignments is listed here.
Class: Metabolism > Energy metabolism

## Serine biosynthesis, glycerate-3P => serine (module M00020, complete in this genome)
1. 3-Phospho-D-glycerate => 3-Phosphonooxypyruvate. 3-Phospho-D-glycerate + NAD+ <=> 3-Phosphonooxypyruvate + NADH + H+ (R01513, EC 1.1.1.95). Catalysed by D-3-phosphoglycerate dehydrogenase / 2-oxoglutarate reductase: serA (JLK41_23235).
2. 3-Phosphonooxypyruvate => O-Phospho-L-serine. O-Phospho-L-serine + 2-Oxoglutarate <=> 3-Phosphonooxypyruvate + L-Glutamate (R04173, EC 2.6.1.52). Catalysed by phosphoserine aminotransferase: serC (JLK41_10030).
3. O-Phospho-L-serine => L-Serine. O-Phospho-L-serine + H2O <=> L-Serine + Orthophosphate (R00582, EC 3.1.3.3). Catalysed by phosphoserine phosphatase: serB (JLK41_03155); phosphoserine / homoserine phosphotransferase: thrH (JLK41_13890).

## Formaldehyde assimilation, serine pathway (module M00346, partly present)
1. Glycine => L-Serine. 5,10-Methylenetetrahydrofolate + Glycine + H2O <=> Tetrahydrofolate + L-Serine (R00945, EC 2.1.2.1). Catalysed by glycine hydroxymethyltransferase: JLK41_04030, JLK41_06980, JLK41_22575.
2. L-Serine => Hydroxypyruvate. Reaction R00588.
3. Hydroxypyruvate => D-Glycerate. D-Glycerate + NAD+ <=> Hydroxypyruvate + NADH + H+ (R01388, EC 1.1.1.29). Catalysed by glycerate dehydrogenase: JLK41_20275.
4. D-Glycerate => 2-Phospho-D-glycerate. D-Glycerate + ATP <=> 2-Phospho-D-glycerate + ADP (R08572, EC 2.7.1.165). Catalysed by glycerate 2-kinase: JLK41_15920.
5. 2-Phospho-D-glycerate <=> Phosphoenolpyruvate. 2-Phospho-D-glycerate <=> Phosphoenolpyruvate + H2O (R00658, EC 4.2.1.11). Catalysed by enolase 1/2/3: eno (JLK41_13020), eno (JLK41_17210).
6. Phosphoenolpyruvate => Oxaloacetate. Orthophosphate + Oxaloacetate <=> H2O + Phosphoenolpyruvate + CO2 (R00345, EC 4.1.1.31). Catalysed by phosphoenolpyruvate carboxylase: ppc (JLK41_18680).
7. Oxaloacetate => (S)-Malate. Reaction R00342.
8. (S)-Malate => L-Malyl-CoA. Reaction R01256.
9. L-Malyl-CoA => Glyoxylate. Reaction R00473.
10. Glyoxylate => Glycine. Reaction R00588.

## Formaldehyde assimilation, xylulose monophosphate pathway (module M00344, partly present)
1. Formaldehyde => Glycerone. Reaction R01440.
2. Glycerone => Glycerone phosphate. Reaction R01011.
3. Glycerone phosphate <=> D-Fructose 1,6-bisphosphate. D-Fructose 1,6-bisphosphate <=> Glycerone phosphate + D-Glyceraldehyde 3-phosphate (R01068, EC 4.1.2.13). Catalysed by fructose-bisphosphate aldolase, class II: fba (JLK41_02110).
4. D-Fructose 1,6-bisphosphate => D-Fructose 6-phosphate. D-Fructose 1,6-bisphosphate + H2O <=> D-Fructose 6-phosphate + Orthophosphate (R00762, EC 3.1.3.11). Catalysed by fructose-1,6-bisphosphatase I: JLK41_02415.

## Further reactions
- Acetate <=> Acetyl phosphate. ATP + Acetate <=> ADP + Acetyl phosphate (R00315, EC 2.7.2.1). Catalysed by acetate kinase: JLK41_20180.
- Acetyl phosphate <=> Acetyl-CoA. Acetyl-CoA + Orthophosphate <=> CoA + Acetyl phosphate (R00230, EC 2.3.1.8). Catalysed by phosphate acetyltransferase: pta (JLK41_20185).
- Acetate <=> Acetyl-CoA. ATP + Acetate + CoA <=> AMP + Diphosphate + Acetyl-CoA (R00235, EC 6.2.1.1). Catalysed by acetyl-CoA synthetase: JLK41_14040, acs (JLK41_17625), acs (JLK41_19940).
- L-Serine => 5,10-Methylenetetrahydromethanopterin. L-Serine + 5,6,7,8-Tetrahydromethanopterin <=> 5,10-Methylenetetrahydromethanopterin + Glycine + H2O (R09099, EC 2.1.2.1). Catalysed by glycine hydroxymethyltransferase: JLK41_04030, JLK41_06980, JLK41_22575.
- 2-Phospho-D-glycerate <=> 3-Phospho-D-glycerate (R01518, EC 5.4.2.12). Catalysed by 2,3-bisphosphoglycerate-independent phosphoglycerate mutase: JLK41_13030, JLK41_23305.
- Formate => CO2. Formate + NAD+ <=> H+ + CO2 + NADH (R00519, EC 1.17.1.9). Catalysed by formate dehydrogenase major subunit: fdhF (JLK41_02360), fdnG (JLK41_03775); formate dehydrogenase iron-sulfur subunit: JLK41_02355, fdxH (JLK41_03780); formate dehydrogenase subunit delta: JLK41_02365; formate dehydrogenase subunit gamma: JLK41_02350, JLK41_03785.
- Pyruvate => Phosphoenolpyruvate. ATP + Pyruvate + H2O <=> AMP + Phosphoenolpyruvate + Orthophosphate (R00199, EC 2.7.9.2). Catalysed by pyruvate, water dikinase: ppsA (JLK41_13795).
- Methylamine => Formaldehyde. Methylamine + H2O + 2 Amicyanin <=> Formaldehyde + Ammonia + 2 Reduced amicyanin + 2 H+ (R00606, EC 1.4.9.1). Catalysed by quinohemoprotein amine dehydrogenase: peaA (JLK41_14070).
- Formaldehyde => Formate. Formaldehyde + NAD+ + H2O <=> Formate + NADH + H+ (R00604, EC 1.2.1.46). Catalysed by glutathione-independent formaldehyde dehydrogenase: fdhA (JLK41_22545).
- S-(Hydroxymethyl)glutathione => S-Formylglutathione. S-(Hydroxymethyl)glutathione + NAD+ <=> S-Formylglutathione + NADH + H+ (R06983, EC 1.1.1.284). Catalysed by S-(hydroxymethyl)glutathione dehydrogenase / alcohol dehydrogenase: JLK41_17180.
- S-Formylglutathione => Formate. S-Formylglutathione + H2O <=> Formate + Glutathione (R00527, EC 3.1.2.12). Catalysed by S-formylglutathione hydrolase: fghA (JLK41_17175).
- Methylamine => N-Methyl-L-glutamate. Methylamine + L-Glutamate <=> Ammonia + N-Methyl-L-glutamate (R01586, EC 2.1.1.21). Catalysed by methylamine---glutamate N-methyltransferase subunit A: JLK41_14865; methylamine---glutamate N-methyltransferase subunit B: JLK41_14860; methylamine---glutamate N-methyltransferase subunit C: JLK41_14855.
- Trimethylamine => Trimethylamine N-oxide. Trimethylamine + NADPH + H+ + Oxygen <=> Trimethylamine N-oxide + NADP+ + H2O (R05623, EC 1.14.13.148). Catalysed by trimethylamine monooxygenase: JLK41_14790.

## Modules complete in this genome
- Serine biosynthesis, glycerate-3P => serine (M00020)
